UMP biosynthesis via salvage pathway in Paenibacillus selenitireducens

Class: Pyrimidine metabolism. Proteins placed by automatic annotation (unreviewed entries).

Sub-pathway: UMP from uracil
Step 1 of 1: uracil phosphoribosyltransferase (EC 2.4.2.9). Genes: upp (BVG16_20560, A0A1T2X773)
  UMP + diphosphate = 5-phospho-alpha-D-ribose 1-diphosphate + uracil [RHEA:13017]
